Pathway: Benzoate degradation - Thioploca ingrica
KEGG pathway tig00362
Organism: Thioploca ingrica (Prokaryotes > Bacteria > other Gammaproteobacteria > Thioploca)
The steps and any description are KEGG's general ones. This genome's genes are matched to them by orthology.
Class: Metabolism > Xenobiotics biodegradation and metabolism

[Reactions]
Cyclohexane-1-carboxylate => trans-4-Hydroxycyclohexanecarboxylate. Cyclohexane-1-carboxylate + 2 Reduced ferredoxin + Oxygen + 2 H+ <=> trans-4-Hydroxycyclohexanecarboxylate + 2 Oxidized ferredoxin + H2O (R13327, EC 1.14.15.40). Catalysed by ferredoxin, 2Fe-2S: THII_2629.
3-Oxoadipate => Succinyl-CoA. 3-Oxoadipate + Acetyl-CoA <=> Acetoacetate + Succinyl-CoA (R13360, EC 2.3.1.318). Catalysed by 3-oxoadipate:acetyl-CoA acetyltransferase: THII_3307.
(S)-3-Hydroxybutanoyl-CoA => Acetoacetyl-CoA. (S)-3-Hydroxybutanoyl-CoA + NADP+ <=> Acetoacetyl-CoA + NADPH + H+ (R01976, EC 1.1.1.157). Catalysed by 3-hydroxybutyryl-CoA dehydrogenase: THII_2204.
Acetoacetyl-CoA => Acetyl-CoA. 2 Acetyl-CoA <=> CoA + Acetoacetyl-CoA (R00238, EC 2.3.1.9). Catalysed by acetyl-CoA C-acetyltransferase: THII_0839.
Glutaryl-CoA => Glutaconyl-1-CoA. Glutaryl-CoA + Acceptor <=> Glutaconyl-1-CoA + Reduced acceptor (R05579, EC 1.3.99.32). Catalysed by glutaryl-CoA dehydrogenase (non-decarboxylating): THII_2206.
